Oxidative phosphorylation in Teredinibacter turnerae T7901

Class: Energy metabolism. Proteins placed by automatic annotation (unreviewed entries).

Member: cytochrome-c oxidase (EC 7.1.1.9). Genes: ctaD (TERTU_0079, C5BKT8), ccoN (TERTU_2997, C5BNK1)
  4 Fe(II)-[cytochrome c] + O2 + 8 H(+)(in) = 4 Fe(III)-[cytochrome c] + 2 H2O + 4 H(+)(out) [RHEA:11436]
Other members. Genes: ccoP (TERTU_2994, C5BNJ8)
